Steroid biosynthesis in Urocynchramus pylzowi

Class: Lipid metabolism. Proteins placed by automatic annotation (unreviewed entries).

Other members. Genes: Cyp17a1 (UROPYL_R07723, A0A7K5SY32)
